Riboflavin metabolism - Oceanobacillus sp. 143
KEGG pathway ocb00740
Organism: Oceanobacillus sp. 143 (Prokaryotes > Bacteria > Bacillati > Bacillota)
Genes are placed on KEGG's reference pathway by orthology. The organism may not use every step.
Class: Metabolism > Metabolism of cofactors and vitamins

Reactions:
* GTP => 2,5-Diamino-6-(5-phospho-D-ribosylamino)pyrimidin-4(3H)-one. GTP + 4 H2O <=> Formate + 2,5-Diamino-6-(5-phospho-D-ribosylamino)pyrimidin-4(3H)-one + 2 Orthophosphate (R00425, EC 3.5.4.25). Catalysed by GTP cyclohydrolase II: ribA (CV093_01920).
* 5-Amino-6-(5'-phospho-D-ribitylamino)uracil => 5-Amino-6-(1-D-ribitylamino)uracil. 5-Amino-6-(5'-phospho-D-ribitylamino)uracil + H2O <=> 5-Amino-6-(1-D-ribitylamino)uracil + Orthophosphate (R07280, EC 3.1.3.104). Catalysed by 5-amino-6-(5-phospho-D-ribitylamino)uracil phosphatase: CV093_07860.
* 5-Amino-6-(1-D-ribitylamino)uracil + L-3,4-Dihydroxybutan-2-one 4-phosphate => 6,7-Dimethyl-8-(D-ribityl)lumazine. 5-Amino-6-(1-D-ribitylamino)uracil + L-3,4-Dihydroxybutan-2-one 4-phosphate <=> 6,7-Dimethyl-8-(D-ribityl)lumazine + 2 H2O + Orthophosphate (R04457, EC 2.5.1.78). Catalysed by 6,7-dimethyl-8-ribityllumazine synthase: CV093_05480.
* FMN => Reduced FMN. Reduced FMN + NADP+ <=> FMN + NADPH + H+ (R05706, EC 1.5.1.38). Catalysed by FMN reductase: CV093_10560.
* Prenol => Dimethylallyl phosphate. Prenol + ATP <=> Dimethylallyl phosphate + ADP (R12897, EC 2.7.1.-). Catalysed by hydroxyethylthiazole kinase: thiM (CV093_02490).
